Organism: Canis lupus familiaris

Receptors in cell-cell communication lists:
1. SCTR: listed by ConnectomeDB2025; inferred from the human pair; PMID 7612008, 7782300, 8579602, 9437714, 9440501
2. VIPR1: listed by ConnectomeDB2025; inferred from the human pair; PMID 12133828, 9437714

Ligand: SCT
Protein name: Secretin